Purine nucleoside salvage in Thermovibrio ammonificans HB-1

Class: Purine metabolism. Proteins placed by automatic annotation (unreviewed entries).

Member: purine-nucleoside phosphorylase (EC 2.4.2.1). Genes: Theam_0295 (E8T4D3)
  a purine D-ribonucleoside + phosphate = a purine nucleobase + alpha-D-ribose 1-phosphate [RHEA:19805]
Other members. Genes: Theam_0624 (E8T612)
